Organism: Selaginella moellendorffii
Source: MapMan bin assignment (PLAZA 5.0)

Genes assigned to this bin (2):
- SMO117G0208
- SMO228G0177

MapMan bin: Amino acid metabolism > biosynthesis > aspartate family > asparagine > asparagine aminotransaminase
Identifier: 4.1.2.1.3
Parent bin: Amino acid metabolism > biosynthesis > aspartate family > asparagine
